# Hippo signaling pathway - multiple species - Colias croceus (clouded yellow)
KEGG pathway ccrc04392
Organism: Colias croceus (clouded yellow) (Eukaryotes > Animals > Insects > Lepidoptera)
Derived from the reference map by orthology, which does not show that the pathway is active here.
Class: Environmental Information Processing > Signal transduction

Interactions and regulation (reference wiring, genes placed by orthology):
* Key: -> activation, -| inhibition, => induced expression, =| repressed expression, --- binding, -+- dissociation, ..> indirect effect, -/- lost interaction, ... state change.
* ds -> the complex of kibra + Mer (indirect effect)
* ft -> the complex of kibra + Mer (indirect effect)
* dco -> the complex of kibra + Mer (indirect effect)
* kibra -> the complex of sav + hpo (indirect effect)
* hpo -> wts; mats (phosphorylation)
* wts -| yki (phosphorylation)
* jub -| sav; wts
* yki --- scalloped
* ds -> the complex of kibra + Mer + ex (indirect effect)
* ft -> the complex of kibra + Mer + ex (indirect effect)
* dco -> the complex of kibra + Mer + ex (indirect effect)
* kibra -> the complex of sav + hpo (indirect effect)
* wts -| yki

Genes:
* ds (123694098): protein dachsous [K16507]
* ft (123693602): cadherin-related tumor suppressor [K16669]
* dco (123695434): casein kinase I [K08960; EC 2.7.11.1]
* Mer (123700597): merlin [K16684]
* kibra (123701361): protein kibra [K16685]
* hpo (123690824): serine/threonine-protein kinase Tao [K04412]
* sav (123699956): protein salvador homolog 1 [K16686]
* wts (123694884): serine/threonine-protein kinase Warts [K08791; EC 2.7.11.1]
* mats (123695096): MOB kinase activator-like 1 [K06685]
* jub (123706084): LIM domain-containing protein jub [K16682]
* yki (123693731): transcriptional coactivator YAP1 isoform X1 [K16687]
* scalloped (123691606): transcriptional enhancer factor TEF-1 isoform X1 [K09448]
* ex (123693562): protein expanded [K16683]
